# RNA processing > organelle machinery > pre-mRNA splicing > plastidial RNA splicing > group-II intron splicing > splicing factor (mTERF4)

Organism: Olea europaea
Source: MapMan bin assignment (PLAZA 5.0)

Genes assigned to this bin (1):
- Oeu025972.1

Identifier: 16.11.4.1.1.6
Parent bin: RNA processing > organelle machinery > pre-mRNA splicing > plastidial RNA splicing > group-II intron splicing
